AGORA2 Bifidobacterium bifidum ERR1022335: Transport, extracellular
Organism: Bifidobacterium bifidum ERR1022335
134 reactions and 47 genes.

- (S)-propane-1,2-diol [extracellular space] ⇌ (S)-propane-1,2-diol [cytosol]. S-Propane-1,2-diol facilitated transport, no gene assigned.
- 4-Aminobenzoate [extracellular space] + H+ [extracellular space] → 4-Aminobenzoate [cytosol] + H+ [cytosol]. 4-aminobenzoic acid transport via proton symport, no gene assigned.
- Acetaldehyde [extracellular space] ⇌ Acetaldehyde [cytosol]. Acetaldehyde Reversible Transport, no gene assigned.
- N-acetyl-D-galactosamine [extracellular space] + H+ [extracellular space] ⇌ N-acetyl-D-galactosamine [cytosol] + H+ [cytosol]. N-acetylgalactosamine reversible transport via proton symport, no gene assigned.
- N-acetyl-D-glucosamine [extracellular space] + H+ [extracellular space] → N-acetyl-D-glucosamine [cytosol] + H+ [cytosol]. N-acetylglucosamine transport via proton symport irreversible, no gene assigned.
- N-acetyl-D-glucosamine [extracellular space] + Phosphoenolpyruvate [cytosol] → N-acetyl-D-glucosamine 6-phosphate(2-) [cytosol] + Pyruvate [cytosol]. N-Acetyl-D-glucosamine transport via PEP:Pyr PTS (EC 2.7.1.69), encoded by ERR1022335.contigs.RAST.CDS.1248 and unknown gene and ERR1022335.contigs.RAST.CDS.1824 and ERR1022335.contigs.RAST.CDS.1824.
- N-acetylneuraminate [extracellular space] + ATP [cytosol] + H2O [cytosol] → N-acetylneuraminate [cytosol] + ADP [cytosol] + H+ [cytosol] + phosphate [cytosol]. N-acetylneuraminic acid uptake via ABC transporter, no gene assigned.
- Acetate [extracellular space] ⇌ Acetate [cytosol]. acetate transporter, no gene assigned.
- Adenine [extracellular space] + H+ [extracellular space] → Adenine [cytosol] + H+ [cytosol]. adenine transport in via proton symport, no gene assigned.
- L-alanyl-L-aspartate [extracellular space] + ATP [cytosol] + H2O [cytosol] → ADP [cytosol] + L-alanyl-L-aspartate [cytosol] + H+ [cytosol] + phosphate [cytosol]. L-alanyl-L-aspartate transport via ABC system, encoded by (ERR1022335.contigs.RAST.CDS.448 or ERR1022335.contigs.RAST.CDS.1450) or (ERR1022335.contigs.RAST.CDS.1496 or ERR1022335.contigs.RAST.CDS.1451) or ERR1022335.contigs.RAST.CDS.1185 or ERR1022335.contigs.RAST.CDS.1449.
- L-alanyl-L-glutamine [extracellular space] + ATP [cytosol] + H2O [cytosol] → ADP [cytosol] + L-alanyl-L-glutamine [cytosol] + H+ [cytosol] + phosphate [cytosol]. L-alanyl-L-glutamine transport via ABC system, encoded by (ERR1022335.contigs.RAST.CDS.448 or ERR1022335.contigs.RAST.CDS.1450) or (ERR1022335.contigs.RAST.CDS.1496 or ERR1022335.contigs.RAST.CDS.1451) or ERR1022335.contigs.RAST.CDS.1185 or ERR1022335.contigs.RAST.CDS.1449.
- L-alanyl-L-glutamate [extracellular space] + ATP [cytosol] + H2O [cytosol] → ADP [cytosol] + L-alanyl-L-glutamate [cytosol] + H+ [cytosol] + phosphate [cytosol]. L-alanyl-L-glutamate transport via ABC system, encoded by (ERR1022335.contigs.RAST.CDS.1450 or ERR1022335.contigs.RAST.CDS.448) or (ERR1022335.contigs.RAST.CDS.1496 or ERR1022335.contigs.RAST.CDS.1451) or ERR1022335.contigs.RAST.CDS.1185 or ERR1022335.contigs.RAST.CDS.1449.
- L-alanylglycine [extracellular space] + ATP [cytosol] + H2O [cytosol] → ADP [cytosol] + L-alanylglycine [cytosol] + H+ [cytosol] + phosphate [cytosol]. L-alanylglycine transport via ABC system, encoded by (ERR1022335.contigs.RAST.CDS.1450 or ERR1022335.contigs.RAST.CDS.448) or (ERR1022335.contigs.RAST.CDS.1496 or ERR1022335.contigs.RAST.CDS.1451) or ERR1022335.contigs.RAST.CDS.1185 or ERR1022335.contigs.RAST.CDS.1449.
- L-alanyl-L-histidine [extracellular space] + ATP [cytosol] + H2O [cytosol] → ADP [cytosol] + L-alanyl-L-histidine [cytosol] + H+ [cytosol] + phosphate [cytosol]. L-alanyl-L-histidine transport via ABC system, encoded by (ERR1022335.contigs.RAST.CDS.1450 or ERR1022335.contigs.RAST.CDS.448) or (ERR1022335.contigs.RAST.CDS.1451 or ERR1022335.contigs.RAST.CDS.1496) or ERR1022335.contigs.RAST.CDS.1185 or ERR1022335.contigs.RAST.CDS.1449.
- L-alanyl-L-leucine [extracellular space] + ATP [cytosol] + H2O [cytosol] → ADP [cytosol] + L-alanyl-L-leucine [cytosol] + H+ [cytosol] + phosphate [cytosol]. L-alanyl-L-leucine transport via ABC system, encoded by (ERR1022335.contigs.RAST.CDS.448 or ERR1022335.contigs.RAST.CDS.1450) or (ERR1022335.contigs.RAST.CDS.1496 or ERR1022335.contigs.RAST.CDS.1451) or ERR1022335.contigs.RAST.CDS.1185 or ERR1022335.contigs.RAST.CDS.1449.
- L-alanyl-L-threonine [extracellular space] + ATP [cytosol] + H2O [cytosol] → ADP [cytosol] + L-alanyl-L-threonine [cytosol] + H+ [cytosol] + phosphate [cytosol]. L-alanyl-L-threonine transport via ABC system, encoded by (ERR1022335.contigs.RAST.CDS.448 or ERR1022335.contigs.RAST.CDS.1450) or (ERR1022335.contigs.RAST.CDS.1451 or ERR1022335.contigs.RAST.CDS.1496) or ERR1022335.contigs.RAST.CDS.1185 or ERR1022335.contigs.RAST.CDS.1449.
- L-alanine [extracellular space] + H+ [extracellular space] ⇌ L-alanine [cytosol] + H+ [cytosol]. L-Alanine Reversible Transport via Proton Symport, no gene assigned.
- Arbutin [extracellular space] + Phosphoenolpyruvate [cytosol] → Arbutin 6-phosphate [cytosol] + Pyruvate [cytosol]. arbutin transport via PEP:Pyr PTS, encoded by ERR1022335.contigs.RAST.CDS.1248 and ERR1022335.contigs.RAST.CDS.827 and ERR1022335.contigs.RAST.CDS.827 and unknown gene and ERR1022335.contigs.RAST.CDS.827.
- L-arabinose [extracellular space] + ATP [cytosol] + H2O [cytosol] → ADP [cytosol] + L-arabinose [cytosol] + H+ [cytosol] + phosphate [cytosol]. L-arabinose transport via ABC system (EC 3.6.3.17), no gene assigned.
- L-aspartate [extracellular space] + H+ [extracellular space] ⇌ L-aspartate [cytosol] + H+ [cytosol]. L-aspartate reversible transport via proton symport, no gene assigned.
- ATP [cytosol] + Biotin [extracellular space] + H2O [cytosol] → ADP [cytosol] + Biotin [cytosol] + H+ [cytosol] + phosphate [cytosol]. Biotin transport via ABC system, encoded by ERR1022335.contigs.RAST.CDS.10.
- Benzamide [extracellular space] + H+ [extracellular space] ⇌ Benzamide [cytosol] + H+ [cytosol]. Benzamide transport via proton symport, no gene assigned.
- benzoate [cytosol] → benzoate [extracellular space]. beta-glucuronidase reaction product export Benzoate, no gene assigned.
- calcium(2+) [extracellular space] + H+ [cytosol] → calcium(2+) [cytosol] + H+ [extracellular space]. Calcium transport via proton antiport, irreversible, no gene assigned.
- ATP [cytosol] + Cadmium [cytosol] + H2O [cytosol] → ADP [cytosol] + Cadmium [extracellular space] + H+ [cytosol] + phosphate [cytosol]. cadmium transport out via ABC system (EC 3.6.3.3, 3.6.3.46), encoded by ERR1022335.contigs.RAST.CDS.1079 or ERR1022335.contigs.RAST.CDS.1204.
- Cadmium [cytosol] + H+ [extracellular space] + potassium [extracellular space] ⇌ Cadmium [extracellular space] + H+ [cytosol] + potassium [cytosol]. cadmium transport out via antiport, reversible, encoded by ERR1022335.contigs.RAST.CDS.1525.
- potassium [extracellular space] ⇌ potassium [cytosol]. potassium transport via uniport reversible (facilitated diffusion), no gene assigned.
- H+ [extracellular space] + potassium [cytosol] → H+ [cytosol] + potassium [extracellular space]. potassium proton antiporter irreversible, encoded by ERR1022335.contigs.RAST.CDS.698 or ERR1022335.contigs.RAST.CDS.697.
- H+ [extracellular space] + potassium [extracellular space] + Zinc [cytosol] ⇌ H+ [cytosol] + potassium [cytosol] + Zinc [extracellular space]. Zinc transport out via antiport, encoded by ERR1022335.contigs.RAST.CDS.1525.
- ATP [cytosol] + H2O [cytosol] + Zinc [extracellular space] → ADP [cytosol] + H+ [cytosol] + phosphate [cytosol] + Zinc [cytosol]. zinc transport via ABC system (EC 3.6.3.5), encoded by (ERR1022335.contigs.RAST.CDS.427 or ERR1022335.contigs.RAST.CDS.980) and ERR1022335.contigs.RAST.CDS.429 and ERR1022335.contigs.RAST.CDS.428.
- cellobiose [extracellular space] + Phosphoenolpyruvate [cytosol] → 6-Phospho-beta-D-glucosyl-(1,4)-D-glucose [cytosol] + Pyruvate [cytosol]. cellobiose transport via PEPPyr PTS, encoded by (ERR1022335.contigs.RAST.CDS.1233 and ERR1022335.contigs.RAST.CDS.1235) or ERR1022335.contigs.RAST.CDS.1234.
- ATP [cytosol] + L-cysteinylglycine [extracellular space] + H2O [cytosol] → ADP [cytosol] + L-cysteinylglycine [cytosol] + H+ [cytosol] + phosphate [cytosol]. L-cysteinylglycine transport via ABC system, encoded by (ERR1022335.contigs.RAST.CDS.1450 or ERR1022335.contigs.RAST.CDS.448) or (ERR1022335.contigs.RAST.CDS.1451 or ERR1022335.contigs.RAST.CDS.1496) or ERR1022335.contigs.RAST.CDS.1185 or ERR1022335.contigs.RAST.CDS.1449.
- CO2 [extracellular space] ⇌ CO2 [cytosol]. CO2 Transporter via Diffusion, no gene assigned.
- Co2+ [cytosol] ⇌ Co2+ [extracellular space]. cobalt transport in/out via permease (no H+), encoded by ERR1022335.contigs.RAST.CDS.748.
- L-cysteine [extracellular space] + H+ [extracellular space] ⇌ L-cysteine [cytosol] + H+ [cytosol]. L-cysteine reversible transport via proton symport, no gene assigned.
- Cytidine [extracellular space] + H+ [extracellular space] ⇌ Cytidine [cytosol] + H+ [cytosol]. Cytidine Transport in via Proton Symport, Reversible, no gene assigned.
- meso-2,6-Diaminoheptanedioate [extracellular space] + ATP [cytosol] + H2O [cytosol] → meso-2,6-Diaminoheptanedioate [cytosol] + ADP [cytosol] + H+ [cytosol] + phosphate [cytosol]. M-diaminopimelic acid ABC transport, no gene assigned.
- Dimethylamine [extracellular space] + H+ [extracellular space] ⇌ Dimethylamine [cytosol] + H+ [cytosol]. Dimethylamine transport via proton symport, reversible, no gene assigned.
- Ethanol [extracellular space] + H+ [extracellular space] ⇌ Ethanol [cytosol] + H+ [cytosol]. ethanol reversible transport via proton symport, no gene assigned.
- ATP [cytosol] + Fe2+ [extracellular space] + H2O [cytosol] → ADP [cytosol] + Fe2+ [cytosol] + H+ [cytosol] + phosphate [cytosol]. iron (II) transport via ABC system, no gene assigned.
- ATP [cytosol] + Fe3+ [extracellular space] + H2O [cytosol] → ADP [cytosol] + Fe3+ [cytosol] + H+ [cytosol] + phosphate [cytosol]. iron (III) transport via ABC system (EC 3.6.3.30), no gene assigned.
- Folate [extracellular space] + H+ [extracellular space] ⇌ Folate [cytosol] + H+ [cytosol]. Folate Transport via Proton Symport, no gene assigned.
- Formate [extracellular space] ⇌ Formate [cytosol]. formate transport via diffusion, no gene assigned.
- D-Fructose [extracellular space] + Phosphoenolpyruvate [cytosol] → D-Fructose 1-phosphate [cytosol] + Pyruvate [cytosol]. D-fructose transport via PEP:Pyr PTS, encoded by ERR1022335.contigs.RAST.CDS.1248 and unknown genes.
- D-Fructose [extracellular space] ⇌ D-Fructose [cytosol]. Transport of D-Fructose via Uniport, no gene assigned.
- 2 L-fucose [extracellular space] + H+ [extracellular space] ⇌ 2 L-fucose [cytosol] + H+ [cytosol]. L-fucose transport via proton symport (2 per proton), no gene assigned.
- Fumarate [extracellular space] + H+ [extracellular space] → Fumarate [cytosol] + H+ [cytosol]. fumarate irreversible transport via symport, no gene assigned.
- galactitol [extracellular space] + Phosphoenolpyruvate [cytosol] → Galactitol 1-phosphate [cytosol] + Pyruvate [cytosol]. Galactitol transport via PEP:Pyr PTS, encoded by ERR1022335.contigs.RAST.CDS.1701 and unknown genes and ERR1022335.contigs.RAST.CDS.1248 and unknown gene.
- ATP [cytosol] + D-Galactose [extracellular space] + H2O [cytosol] → ADP [cytosol] + D-Galactose [cytosol] + H+ [cytosol] + phosphate [cytosol]. D-galactose transport via ABC system (EC 3.6.3.17), no gene assigned.
- D-Glucosamine [extracellular space] + Phosphoenolpyruvate [cytosol] → D-Glucosamine 6-phosphate [cytosol] + Pyruvate [cytosol]. D-glucosamine transport via PEP:Pyr PTS, encoded by ERR1022335.contigs.RAST.CDS.1248 and unknown gene.
- glycolaldehyde [extracellular space] ⇌ glycolaldehyde [cytosol]. Glycoaldehydye reversible transport, no gene assigned.
- D-glucuronate [extracellular space] + H+ [extracellular space] ⇌ D-glucuronate [cytosol] + H+ [cytosol]. glucuronate transport in via proton symport, no gene assigned.
- ATP [cytosol] + D-glucose [extracellular space] + H2O [cytosol] → ADP [cytosol] + D-glucose [cytosol] + H+ [cytosol] + phosphate [cytosol]. D-glucose transport via ABC system (EC 3.6.3.17), no gene assigned.
- D-glucose [extracellular space] + Phosphoenolpyruvate [cytosol] → D-Glucose 6-phosphate [cytosol] + Pyruvate [cytosol]. D-glucose transport via PEP:Pyr PTS, encoded by (ERR1022335.contigs.RAST.CDS.1248 and unknown genes or (ERR1022335.contigs.RAST.CDS.1825 and ERR1022335.contigs.RAST.CDS.1825).
- L-glutamate [extracellular space] + H+ [extracellular space] ⇌ L-glutamate [cytosol] + H+ [cytosol]. L-glutamate transport via proton symport, reversible, encoded by ERR1022335.contigs.RAST.CDS.1745 or ERR1022335.contigs.RAST.CDS.137.
- ATP [cytosol] + Glycyl-L-asparagine [extracellular space] + H2O [cytosol] → ADP [cytosol] + Glycyl-L-asparagine [cytosol] + H+ [cytosol] + phosphate [cytosol]. Glycyl-L-asparagine transport via ABC system, encoded by (ERR1022335.contigs.RAST.CDS.448 or ERR1022335.contigs.RAST.CDS.1450) or (ERR1022335.contigs.RAST.CDS.1451 or ERR1022335.contigs.RAST.CDS.1496) or ERR1022335.contigs.RAST.CDS.1185 or ERR1022335.contigs.RAST.CDS.1449.
- ATP [cytosol] + Glycyl-L-aspartate [extracellular space] + H2O [cytosol] → ADP [cytosol] + Glycyl-L-aspartate [cytosol] + H+ [cytosol] + phosphate [cytosol]. Glycyl-L-aspartate transport via ABC system, encoded by (ERR1022335.contigs.RAST.CDS.1450 or ERR1022335.contigs.RAST.CDS.448) or (ERR1022335.contigs.RAST.CDS.1496 or ERR1022335.contigs.RAST.CDS.1451) or ERR1022335.contigs.RAST.CDS.1185 or ERR1022335.contigs.RAST.CDS.1449.
- ATP [cytosol] + Gly-Cys [extracellular space] + H2O [cytosol] → ADP [cytosol] + Gly-Cys [cytosol] + H+ [cytosol] + phosphate [cytosol]. Gly-Cys ABC transporter, encoded by (ERR1022335.contigs.RAST.CDS.448 or ERR1022335.contigs.RAST.CDS.1450) or (ERR1022335.contigs.RAST.CDS.1496 or ERR1022335.contigs.RAST.CDS.1451) or ERR1022335.contigs.RAST.CDS.1185 or ERR1022335.contigs.RAST.CDS.1449.
- Glycerol [cytosol] ⇌ Glycerol [extracellular space]. Glycerol Transport via Channel, encoded by ERR1022335.contigs.RAST.CDS.1786.
- ATP [cytosol] + Glycyl-L-glutamine [extracellular space] + H2O [cytosol] → ADP [cytosol] + Glycyl-L-glutamine [cytosol] + H+ [cytosol] + phosphate [cytosol]. Glycyl-L-glutamine transport via ABC system, encoded by (ERR1022335.contigs.RAST.CDS.448 or ERR1022335.contigs.RAST.CDS.1450) or (ERR1022335.contigs.RAST.CDS.1451 or ERR1022335.contigs.RAST.CDS.1496) or ERR1022335.contigs.RAST.CDS.1185 or ERR1022335.contigs.RAST.CDS.1449.
- ATP [cytosol] + Glycyl-L-glutamate [extracellular space] + H2O [cytosol] → ADP [cytosol] + Glycyl-L-glutamate [cytosol] + H+ [cytosol] + phosphate [cytosol]. Glycyl-L-glutamate transport via ABC system, encoded by (ERR1022335.contigs.RAST.CDS.448 or ERR1022335.contigs.RAST.CDS.1450) or (ERR1022335.contigs.RAST.CDS.1496 or ERR1022335.contigs.RAST.CDS.1451) or ERR1022335.contigs.RAST.CDS.1185 or ERR1022335.contigs.RAST.CDS.1449.
- Glycylleucine [extracellular space] + H+ [extracellular space] → Glycylleucine [cytosol] + H+ [cytosol]. Transport of Glycylleucine by the Apical Pept1 Amino Acid Transporters, encoded by (ERR1022335.contigs.RAST.CDS.448 or ERR1022335.contigs.RAST.CDS.1450) or (ERR1022335.contigs.RAST.CDS.1496 or ERR1022335.contigs.RAST.CDS.1451) or ERR1022335.contigs.RAST.CDS.1185 or ERR1022335.contigs.RAST.CDS.1449.
- ATP [cytosol] + Glycyl-L-methionine [extracellular space] + H2O [cytosol] → ADP [cytosol] + Glycyl-L-methionine [cytosol] + H+ [cytosol] + phosphate [cytosol]. Glycyl-L-methionine transport via ABC system, encoded by (ERR1022335.contigs.RAST.CDS.448 or ERR1022335.contigs.RAST.CDS.1450) or (ERR1022335.contigs.RAST.CDS.1496 or ERR1022335.contigs.RAST.CDS.1451) or ERR1022335.contigs.RAST.CDS.1185 or ERR1022335.contigs.RAST.CDS.1449.
- ATP [cytosol] + Glycylphenylalanine [extracellular space] + H2O [cytosol] → ADP [cytosol] + Glycylphenylalanine [cytosol] + H+ [cytosol] + phosphate [cytosol]. Glycyl-L-phenylalanine transport via ABC system, encoded by (ERR1022335.contigs.RAST.CDS.1450 or ERR1022335.contigs.RAST.CDS.448) or (ERR1022335.contigs.RAST.CDS.1451 or ERR1022335.contigs.RAST.CDS.1496) or ERR1022335.contigs.RAST.CDS.1185 or ERR1022335.contigs.RAST.CDS.1449.
- ATP [cytosol] + Glycylproline [extracellular space] + H2O [cytosol] → ADP [cytosol] + Glycylproline [cytosol] + H+ [cytosol] + phosphate [cytosol]. Glycyl-L-proline transport via ABC system, encoded by (ERR1022335.contigs.RAST.CDS.1450 or ERR1022335.contigs.RAST.CDS.448) or (ERR1022335.contigs.RAST.CDS.1451 or ERR1022335.contigs.RAST.CDS.1496) or ERR1022335.contigs.RAST.CDS.1185 or ERR1022335.contigs.RAST.CDS.1449.
- ATP [cytosol] + Glycyl-L-tyrosine [extracellular space] + H2O [cytosol] → ADP [cytosol] + Glycyl-L-tyrosine [cytosol] + H+ [cytosol] + phosphate [cytosol]. Glycyl-L-tyrosine transport via ABC system, encoded by (ERR1022335.contigs.RAST.CDS.448 or ERR1022335.contigs.RAST.CDS.1450) or (ERR1022335.contigs.RAST.CDS.1496 or ERR1022335.contigs.RAST.CDS.1451) or ERR1022335.contigs.RAST.CDS.1185 or ERR1022335.contigs.RAST.CDS.1449.
- Glycine [extracellular space] + H+ [extracellular space] ⇌ Glycine [cytosol] + H+ [cytosol]. Glycine Reversible Transport via Proton Symport, no gene assigned.
- Guanine [extracellular space] + H+ [extracellular space] → Guanine [cytosol] + H+ [cytosol]. guanine transport in via proton symport, no gene assigned.
- H2O [extracellular space] ⇌ H2O [cytosol]. H2O Transport via Diffusion, no gene assigned.
- ATP [cytosol] + H2O [cytosol] + Protoheme [extracellular space] → ADP [cytosol] + H+ [cytosol] + Protoheme [cytosol] + phosphate [cytosol]. Heme transport via ABC system (EC 3.6.3.41), no gene assigned.
- ATP [cytosol] + H2O [cytosol] + Hg2+ [cytosol] → ADP [cytosol] + H+ [cytosol] + Hg2+ [extracellular space] + phosphate [cytosol]. Mercury (Hg+2) ABC transporter, encoded by ERR1022335.contigs.RAST.CDS.1204 or ERR1022335.contigs.RAST.CDS.1079.
- H+ [extracellular space] + L-histidine [extracellular space] ⇌ H+ [cytosol] + L-histidine [cytosol]. L-histidine reversible transport via proton symport, no gene assigned.
- Hypoxanthine [extracellular space] ⇌ Hypoxanthine [cytosol]. Hypoxanthine Transport, encoded by ERR1022335.contigs.RAST.CDS.913.
- H+ [extracellular space] + L-isoleucine [extracellular space] ⇌ H+ [cytosol] + L-isoleucine [cytosol]. L-isoleucine reversible transport via proton symport, encoded by ERR1022335.contigs.RAST.CDS.67.
- ATP [cytosol] + H2O [cytosol] + Chicory inulin [extracellular space] → ADP [cytosol] + H+ [cytosol] + Chicory inulin [cytosol] + phosphate [cytosol]. Inulin import through ABC transport system, no gene assigned.
- ATP [cytosol] + H2O [cytosol] + Lactose [extracellular space] → ADP [cytosol] + H+ [cytosol] + Lactose [cytosol] + phosphate [cytosol]. lactose transport via ABC system (import), no gene assigned.
- H+ [extracellular space] + L-leucine [extracellular space] ⇌ H+ [cytosol] + L-leucine [cytosol]. L-leucine reversible transport via proton symport, encoded by ERR1022335.contigs.RAST.CDS.67.
- H+ [extracellular space] + L-lysine [extracellular space] ⇌ H+ [cytosol] + L-lysine [cytosol]. L-lysine reversible transport via proton symport, no gene assigned.
- H+ [extracellular space] + L-lactate [extracellular space] ⇌ H+ [cytosol] + L-lactate [cytosol]. L-Lactate Reversible Transport via Proton Symport, no gene assigned.
- ATP [cytosol] + H2O [cytosol] + Maltohexaose [extracellular space] → ADP [cytosol] + H+ [cytosol] + Maltohexaose [cytosol] + phosphate [cytosol]. maltohexaose transport via ABC system, encoded by ERR1022335.contigs.RAST.CDS.1081.
- ATP [cytosol] + H2O [cytosol] + maltotriose [extracellular space] → ADP [cytosol] + H+ [cytosol] + maltotriose [cytosol] + phosphate [cytosol]. Maltotriose transport via ABC system (EC 3.6.3), encoded by ERR1022335.contigs.RAST.CDS.1081 and unknown genes.
- ATP [cytosol] + H2O [cytosol] + Maltose [extracellular space] → ADP [cytosol] + H+ [cytosol] + Maltose [cytosol] + phosphate [cytosol]. maltose transport via ABC system (EC 3.6.3.19), encoded by ERR1022335.contigs.RAST.CDS.1081.
- Maltose [extracellular space] + Phosphoenolpyruvate [cytosol] → Maltose 6-phosphate [cytosol] + Pyruvate [cytosol]. maltose transport via PEP:Pyr PTS, encoded by ERR1022335.contigs.RAST.CDS.1825 and unknown gene and ERR1022335.contigs.RAST.CDS.1825 and ERR1022335.contigs.RAST.CDS.1248.
- ATP [cytosol] + H2O [cytosol] + mannotriose (beta-1,4) [extracellular space] → ADP [cytosol] + H+ [cytosol] + mannotriose (beta-1,4) [cytosol] + phosphate [cytosol]. mannotriose transport via ABC transporter, no gene assigned.
- ATP [cytosol] + H2O [cytosol] + D-Mannose [extracellular space] → ADP [cytosol] + H+ [cytosol] + D-Mannose [cytosol] + phosphate [cytosol]. mannose transport via ABC transporter, no gene assigned.
- D-Mannose [extracellular space] + Phosphoenolpyruvate [cytosol] → D-Mannose 6-phosphate [cytosol] + Pyruvate [cytosol]. D-mannose transport via PEP:Pyr PTS, encoded by unknown genes and ERR1022335.contigs.RAST.CDS.1248 and unknown genes.
- ATP [cytosol] + H2O [cytosol] + Melibiose [extracellular space] → ADP [cytosol] + H+ [cytosol] + Melibiose [cytosol] + phosphate [cytosol]. melibiose transport via ABC system (import), no gene assigned.
- ATP [cytosol] + H2O [cytosol] + L-methionyl-L-alanine [extracellular space] → ADP [cytosol] + H+ [cytosol] + L-methionyl-L-alanine [cytosol] + phosphate [cytosol]. L-methionyl-L-alanine transport via ABC system, encoded by (ERR1022335.contigs.RAST.CDS.1450 or ERR1022335.contigs.RAST.CDS.448) or (ERR1022335.contigs.RAST.CDS.1451 or ERR1022335.contigs.RAST.CDS.1496) or ERR1022335.contigs.RAST.CDS.1185 or ERR1022335.contigs.RAST.CDS.1449.
- ATP [cytosol] + H2O [cytosol] + D-Methionine [extracellular space] → ADP [cytosol] + H+ [cytosol] + D-Methionine [cytosol] + phosphate [cytosol]. D-methionine transport via ABC system, encoded by unknown gene and (ERR1022335.contigs.RAST.CDS.333 or ERR1022335.contigs.RAST.CDS.375) and ERR1022335.contigs.RAST.CDS.337.
- ATP [cytosol] + H2O [cytosol] + L-Methionine Sulfoxide [extracellular space] → ADP [cytosol] + H+ [cytosol] + L-Methionine Sulfoxide [cytosol] + phosphate [cytosol]. L-methionine S-oxide transport via ABC system, encoded by unknown gene and ERR1022335.contigs.RAST.CDS.337 and (ERR1022335.contigs.RAST.CDS.333 or ERR1022335.contigs.RAST.CDS.375).
- ATP [cytosol] + H2O [cytosol] + L-methionine-R-sulfoxide [extracellular space] → ADP [cytosol] + H+ [cytosol] + L-methionine-R-sulfoxide [cytosol] + phosphate [cytosol]. L-methionine R-oxide transport via ABC system, encoded by (ERR1022335.contigs.RAST.CDS.375 or ERR1022335.contigs.RAST.CDS.333) and ERR1022335.contigs.RAST.CDS.337 and unknown gene.
- ATP [cytosol] + H2O [cytosol] + L-methionine [extracellular space] → ADP [cytosol] + H+ [cytosol] + L-methionine [cytosol] + phosphate [cytosol]. L-methionine transport via ABC system, encoded by unknown gene and (ERR1022335.contigs.RAST.CDS.333 or ERR1022335.contigs.RAST.CDS.375) and ERR1022335.contigs.RAST.CDS.337.
- Menaquinone 7 [extracellular space] → Menaquinone 7 [cytosol]. Menaquinone secretion (menaquinone 7), no gene assigned.
- D-Mannitol [extracellular space] + Phosphoenolpyruvate [cytosol] → D-Mannitol 1-phosphate [cytosol] + Pyruvate [cytosol]. mannitol transport via PEP:Pyr PTS, encoded by unknown gene and ERR1022335.contigs.RAST.CDS.1248 and unknown genes.
- H+ [extracellular space] + Mn2+ [extracellular space] → H+ [cytosol] + Mn2+ [cytosol]. manganese transport in via proton symport, encoded by ERR1022335.contigs.RAST.CDS.1684.
- H+ [extracellular space] + Sodium [cytosol] ⇌ H+ [cytosol] + Sodium [extracellular space]. Sodium Proton Antiporter (H:Na Is 1:1), encoded by ERR1022335.contigs.RAST.CDS.361 or ERR1022335.contigs.RAST.CDS.1069 or (unknown gene and ERR1022335.contigs.RAST.CDS.1069).
- Ammonium [extracellular space] ⇌ Ammonium [cytosol]. Transport of Ammonium ion (EC 3.2.1.18), no gene assigned.
- O2 [extracellular space] → O2 [cytosol]. O2 transport in via diffusion, no gene assigned.
- H+ [extracellular space] + octadecanoate (n-C18:0) [extracellular space] → H+ [cytosol] + octadecanoate (n-C18:0) [cytosol]. Octadecanoate transport via proton symport, no gene assigned.
- H+ [extracellular space] + Orotate [extracellular space] → H+ [cytosol] + Orotate [cytosol]. Orotate Transporter, no gene assigned.
- ATP [cytosol] + H2O [cytosol] + Lead [cytosol] → ADP [cytosol] + H+ [cytosol] + Lead [extracellular space] + phosphate [cytosol]. Lead (Pb+2) ABC transporter, encoded by ERR1022335.contigs.RAST.CDS.1079 or ERR1022335.contigs.RAST.CDS.1204.
- H+ [extracellular space] + L-phenylalanine [extracellular space] ⇌ H+ [cytosol] + L-phenylalanine [cytosol]. L-phenylalanine reversible transport via proton symport, encoded by ERR1022335.contigs.RAST.CDS.215 and unknown gene.
- ATP [cytosol] + H2O [cytosol] + phosphate [extracellular space] → ADP [cytosol] + H+ [cytosol] + 2 phosphate [cytosol]. phosphate transport via ABC system (EC 3.6.3.27), encoded by ERR1022335.contigs.RAST.CDS.917 and ERR1022335.contigs.RAST.CDS.919 and ERR1022335.contigs.RAST.CDS.916 and ERR1022335.contigs.RAST.CDS.918.
- H+ [extracellular space] + phosphate [extracellular space] ⇌ H+ [cytosol] + phosphate [cytosol]. Transport of Orthophosphate (EC 3.2.1.18), encoded by ERR1022335.contigs.RAST.CDS.398.
- ATP [cytosol] + H2O [cytosol] + (R)-Pantothenate [extracellular space] → ADP [cytosol] + H+ [cytosol] + phosphate [cytosol] + (R)-Pantothenate [cytosol]. Pantothenate transport via ECF transporter, no gene assigned.
- H+ [cytosol] + Diphosphate [cytosol] → H+ [extracellular space] + Diphosphate [extracellular space]. Diphosphate export via proton symport, encoded by ERR1022335.contigs.RAST.CDS.398.
- H+ [extracellular space] + L-proline [extracellular space] ⇌ H+ [cytosol] + L-proline [cytosol]. L-Proline Reversible Transport via Proton Symport, no gene assigned.
- ATP [cytosol] + H2O [cytosol] + Pyridoxal [extracellular space] → ADP [cytosol] + H+ [cytosol] + phosphate [cytosol] + Pyridoxal [cytosol]. Pyridoxal transport via ECF transporter, no gene assigned.
- H+ [extracellular space] + Riboflavin [extracellular space] ⇌ H+ [cytosol] + Riboflavin [cytosol]. riboflavin transport in via proton symport reversible, encoded by ERR1022335.contigs.RAST.CDS.1384.
- ATP [cytosol] + H2O [cytosol] + D-ribose [extracellular space] → ADP [cytosol] + H+ [cytosol] + phosphate [cytosol] + D-ribose [cytosol]. D-ribose transport via ABC system (EC 3.6.3.17), no gene assigned.
- H+ [extracellular space] + L-Rhamnose [extracellular space] ⇌ H+ [cytosol] + L-Rhamnose [cytosol]. L-rhamnose transport via proton symport, no gene assigned.
- Phosphoenolpyruvate [cytosol] + Salicin [extracellular space] → Pyruvate [cytosol] + Salicin 6-phosphate [cytosol]. salicin transport via PEP:Pyr PTS, encoded by ERR1022335.contigs.RAST.CDS.827 and unknown gene and ERR1022335.contigs.RAST.CDS.827 and ERR1022335.contigs.RAST.CDS.827 and ERR1022335.contigs.RAST.CDS.1248.
- Phosphoenolpyruvate [cytosol] + D-glucitol [extracellular space] → Pyruvate [cytosol] + D-Sorbitol 6-phosphate [cytosol]. D sorbitol transport via PEPPyr PTS, encoded by unknown gene and ERR1022335.contigs.RAST.CDS.1248 and unknown genes.
- H+ [extracellular space] + L-serine [extracellular space] ⇌ H+ [cytosol] + L-serine [cytosol]. L-serine reversible transport via proton symport, no gene assigned.
- H+ [extracellular space] + sulfate [extracellular space] ⇌ H+ [cytosol] + sulfate [cytosol]. sulfate transport in via proton symport, no gene assigned.
- ATP [cytosol] + H2O [cytosol] + Spermidine [extracellular space] → ADP [cytosol] + H+ [cytosol] + phosphate [cytosol] + Spermidine [cytosol]. spermidine transport via ABC system (EC 3.6.3.31), no gene assigned.
- ATP [cytosol] + H2O [cytosol] + Stachyose [extracellular space] → ADP [cytosol] + H+ [cytosol] + phosphate [cytosol] + Stachyose [cytosol]. stachyose transport via ABC system (import), no gene assigned.
- H+ [extracellular space] + Succinate [extracellular space] ⇌ H+ [cytosol] + Succinate [cytosol]. succinate transport via proton symport, no gene assigned.
- Phosphoenolpyruvate [cytosol] + Sucrose [extracellular space] → Pyruvate [cytosol] + Sucrose 6-phosphate [cytosol]. sucrose transport via PEP:Pyr PTS (EC 2.7.1.69), encoded by unknown genes and ERR1022335.contigs.RAST.CDS.1248.
- H+ [cytosol] + Thiamin [extracellular space] ⇌ H+ [extracellular space] + Thiamin [cytosol]. Thiamine Transport in via Proton Antiport, no gene assigned.
- H+ [extracellular space] + L-threonine [extracellular space] ⇌ H+ [cytosol] + L-threonine [cytosol]. L-threonine reversible transport via proton symport, no gene assigned.
- Phosphoenolpyruvate [cytosol] + Trehalose [extracellular space] → Pyruvate [cytosol] + alpha,alpha-Trehalose 6-phosphate [cytosol]. trehalose transport via PEP:Pyr PTS (EC 2.7.1.69), encoded by unknown gene and ERR1022335.contigs.RAST.CDS.1248 and unknown genes.
- H+ [extracellular space] + L-tryptophan [extracellular space] ⇌ H+ [cytosol] + L-tryptophan [cytosol]. L-tryptophan reversible transport via proton symport, encoded by ERR1022335.contigs.RAST.CDS.215.
- H+ [extracellular space] + L-tyrosine [extracellular space] ⇌ H+ [cytosol] + L-tyrosine [cytosol]. L-tyrosine reversible transport via proton symport, encoded by ERR1022335.contigs.RAST.CDS.215.
- H+ [extracellular space] + L-valine [extracellular space] ⇌ H+ [cytosol] + L-valine [cytosol]. L-valine reversible transport via proton symport, encoded by ERR1022335.contigs.RAST.CDS.67.
- H+ [extracellular space] + Xanthine [extracellular space] ⇌ H+ [cytosol] + Xanthine [cytosol]. xanthine transport in via proton symport, encoded by ERR1022335.contigs.RAST.CDS.671.
- ATP [cytosol] + H2O [cytosol] + aldehydo-D-xylose [extracellular space] → ADP [cytosol] + H+ [cytosol] + phosphate [cytosol] + aldehydo-D-xylose [cytosol]. D-xylose transport via ABC system, no gene assigned.
- L-glutamate [extracellular space] + Sodium [extracellular space] → L-glutamate [cytosol] + Sodium [cytosol]. Major Facilitator (Mfs) Tcdb:2.A.18.6.3, encoded by ERR1022335.contigs.RAST.CDS.1745 or ERR1022335.contigs.RAST.CDS.137.
- L-arginine [extracellular space] + Ornithine [cytosol] ⇌ L-arginine [cytosol] + Ornithine [extracellular space]. Y+Lat2 Utilized Transport, encoded by ERR1022335.contigs.RAST.CDS.1785.
- Chloride [extracellular space] ⇌ Chloride [cytosol]. Major Facilitator(MFS) TCDB:2.A.1.14.6, encoded by ERR1022335.contigs.RAST.CDS.366.
- ATP [cytosol] + Cu2+ [extracellular space] + H2O [cytosol] → ADP [cytosol] + Cu2+ [cytosol] + H+ [cytosol] + phosphate [cytosol]. Copper transport via ABC system (EC 3.6.3.4), encoded by ERR1022335.contigs.RAST.CDS.1079 or ERR1022335.contigs.RAST.CDS.1204.
- ATP [cytosol] + Cu2+ [cytosol] + H2O [cytosol] → ADP [cytosol] + Cu2+ [extracellular space] + H+ [cytosol] + phosphate [cytosol]. Copper export via ATPase (EC 3.6.3, 3.6.3.4), encoded by ERR1022335.contigs.RAST.CDS.1204 or ERR1022335.contigs.RAST.CDS.1079.
- ATP [cytosol] + H2O [cytosol] + magnesium [extracellular space] → ADP [cytosol] + H+ [cytosol] + magnesium [cytosol] + phosphate [cytosol]. magnesium transport via ABC system (EC 3.6.3.2), no gene assigned.
- magnesium [cytosol] ⇌ magnesium [extracellular space]. magnesium transport in/out via permease (no H+), encoded by ERR1022335.contigs.RAST.CDS.748.

Genes: ERR1022335.contigs.RAST.CDS.1248, ERR1022335.contigs.RAST.CDS.1824, ERR1022335.contigs.RAST.CDS.448, ERR1022335.contigs.RAST.CDS.1450, ERR1022335.contigs.RAST.CDS.1496, ERR1022335.contigs.RAST.CDS.1451, ERR1022335.contigs.RAST.CDS.1185, ERR1022335.contigs.RAST.CDS.1449, ERR1022335.contigs.RAST.CDS.827, ERR1022335.contigs.RAST.CDS.10, ERR1022335.contigs.RAST.CDS.1079, ERR1022335.contigs.RAST.CDS.1204, ERR1022335.contigs.RAST.CDS.1525, ERR1022335.contigs.RAST.CDS.1233, ERR1022335.contigs.RAST.CDS.1235, ERR1022335.contigs.RAST.CDS.1234, ERR1022335.contigs.RAST.CDS.748, ERR1022335.contigs.RAST.CDS.1701, ERR1022335.contigs.RAST.CDS.1825, ERR1022335.contigs.RAST.CDS.1745, ERR1022335.contigs.RAST.CDS.137, ERR1022335.contigs.RAST.CDS.1786, ERR1022335.contigs.RAST.CDS.913, ERR1022335.contigs.RAST.CDS.67, ERR1022335.contigs.RAST.CDS.698, ERR1022335.contigs.RAST.CDS.697, ERR1022335.contigs.RAST.CDS.1081, ERR1022335.contigs.RAST.CDS.333, ERR1022335.contigs.RAST.CDS.375, ERR1022335.contigs.RAST.CDS.337, ERR1022335.contigs.RAST.CDS.1684, ERR1022335.contigs.RAST.CDS.361, ERR1022335.contigs.RAST.CDS.1069, ERR1022335.contigs.RAST.CDS.215, ERR1022335.contigs.RAST.CDS.917, ERR1022335.contigs.RAST.CDS.919, ERR1022335.contigs.RAST.CDS.916, ERR1022335.contigs.RAST.CDS.918, ERR1022335.contigs.RAST.CDS.398, ERR1022335.contigs.RAST.CDS.1384, ERR1022335.contigs.RAST.CDS.671, ERR1022335.contigs.RAST.CDS.427, ERR1022335.contigs.RAST.CDS.980, ERR1022335.contigs.RAST.CDS.429, ERR1022335.contigs.RAST.CDS.428, ERR1022335.contigs.RAST.CDS.1785, ERR1022335.contigs.RAST.CDS.366